One subsystem of EMBL GEMs Legionella waltersii ATCC 51914, a genome-scale metabolic model of Legionella waltersii ATCC 51914: 24 reactions and 20 genes.
The model file names no subsystems; reactions are grouped by the subsystem or pathway that their identifiers have in BiGG, VMH, KEGG or MetaCyc, so a group may be only a fragment of its pathway.

- 4-Aminobutanoate + 2-Oxoglutarate → L-Glutamate + Succinic semialdehyde in the cytosol. 4-aminobutyrate transaminase (EC 2.6.1.19), encoded by WP_058478964.1 or WP_058480811.1.
- Acetyl-CoA + L-Glutamate → N-Acetyl-L-glutamate + CoA + H+ in the cytosol. N-acetylglutamate synthase (EC 2.3.1.1), encoded by WP_058481554.1.
- N2-Acetyl-L-ornithine + 2-Oxoglutarate ⇌ N-Acetyl-L-glutamate 5-semialdehyde + L-Glutamate in the cytosol. Acetylornithine transaminase (EC 2.6.1.11), encoded by WP_058480811.1.
- N-Acetyl-L-glutamate 5-semialdehyde + H2O → Acetate + L-Glutamate 5-semialdehyde in the cytosol. N-acetylornithine deacetylase, encoded by WP_058480262.1.
- L-Glutamate 5-semialdehyde → 1-Pyrroline-5-carboxylate + H+ + H2O in the cytosol. L-glutamate 5-semialdehyde dehydratase (spontaneous), spontaneous (no gene).
- 1-Pyrroline-5-carboxylate + 2 H2O + NAD+ → L-Glutamate + H+ + NADH in the cytosol. 1-pyrroline-5-carboxylate dehydrogenase (EC 1.5.1.12), encoded by WP_058481794.1.
- 1-Pyrroline-5-carboxylate + 2 H+ + NADPH → NADP+ + L-Proline in the cytosol. Pyrroline-5-carboxylate reductase (EC 1.5.1.2), encoded by WP_058479379.1.
- FAD + L-Proline → 1-Pyrroline-5-carboxylate + FADH2 + H+ in the cytosol. Proline dehydrogenase (EC 1.5.99.8), encoded by WP_058481794.1.
- H2O + NAD+ + Succinic semialdehyde → 2 H+ + NADH + Succinate in the cytosol. Succinate-semialdehyde dehydrogenase (NAD) (EC 1.2.1.24), encoded by WP_058481352.1 or WP_058481655.1.
- H2O + NADP+ + Succinic semialdehyde → 2 H+ + NADPH + Succinate in the cytosol. Succinate-semialdehyde dehydrogenase (NADP) (EC 1.2.1.79), encoded by WP_058481352.1 or WP_058481655.1.
- N2-Acetyl-L-ornithine + H2O → Acetate + Ornithine in the cytosol. Acetylornithine deacetylase (EC 3.5.1.16), encoded by WP_058480262.1.
- Ornithine → Ammonium + L-Proline in the cytosol. Ornithine cyclodeaminase (EC 4.3.1.12), encoded by WP_058481314.1.
- 2-Oxoglutarate + Ornithine → L-Glutamate + L-Glutamate 5-semialdehyde in the cytosol. Ornithine transaminase (EC 2.6.1.13), encoded by WP_058480811.1.
- H2O + L-Prolinylglycine → Glycine + L-Proline in the cytosol. Aminopeptidase (pro-gly), encoded by WP_058480007.1 or WP_058480010.1 or WP_058480672.1.
- L-Arginine + H+ → Agmatine + CO2 in the periplasm. Arginine decarboxylase (EC 4.1.1.19), encoded by WP_058480847.1.
- L-Aspartate + ATP + L-Citrulline → AMP + N(omega)-(L-Arginino)succinate + H+ + Diphosphate in the cytosol. Argininosuccinate synthase (EC 6.3.4.5), encoded by WP_058480419.1.
- N(omega)-(L-Arginino)succinate ⇌ L-Arginine + Fumarate in the cytosol. Argininosuccinate lyase (EC 4.3.2.1), encoded by WP_058480418.1.
- L-Arginine + H+ → Agmatine + CO2 in the cytosol. Arginine decarboxylase (EC 4.1.1.19), encoded by WP_058480847.1.
- L-Arginine + Succinyl-CoA → CoA + H+ + N2-Succinyl-L-arginine in the cytosol. Arginine succinyltransferase (EC 2.3.1.109), encoded by WP_058479538.1.
- 2 H+ + 2 H2O + N2-Succinyl-L-arginine → CO2 + 2 Ammonium + N2-Succinyl-L-ornithine in the cytosol. Succinylarginine dihydrolase (EC 3.5.3.23), encoded by WP_058479540.1.
- 2-Oxoglutarate + N2-Succinyl-L-ornithine → L-Glutamate + N2-Succinyl-L-glutamate 5-semialdehyde in the cytosol. Succinylornithine transaminase (EC 2.6.1.81), encoded by WP_058479540.1.
- H2O + NAD+ + N2-Succinyl-L-glutamate 5-semialdehyde → 2 H+ + NADH + N2-Succinyl-L-glutamate in the cytosol. Succinylglutamic semialdehyde dehydrogenase (EC 1.2.1.71), encoded by WP_058479539.1.
- H2O + N2-Succinyl-L-glutamate → L-Glutamate + Succinate in the cytosol. Succinylglutamate desuccinylase (EC 3.5.1.96), no gene assigned.
- 2 ATP + L-Glutamine + H2O + Bicarbonate → 2 ADP + Carbamoyl phosphate + L-Glutamate + 2 H+ + Phosphate in the cytosol. Carbamoyl-phosphate synthase (glutamine-hydrolysing) (EC 6.3.5.5), encoded by WP_058479387.1 or WP_058479994.1 or (WP_058479387.1 and WP_058479994.1).

Subsystem: Arginine and proline metabolism